Organism: Homo sapiens

Components:
1. GRAP2 (GRB2-related adapter protein 2, UniProt O75791)
2. GAB2 (GRB2-associated-binding protein 2, UniProt Q9UQC2)

hu.MAP: huMAP3_05278.1
Evidence: machine learning method evidence used in automatic assertion (ECO:0008004)

Complex: Predicted complex GAB2-GRAP2
Complex Portal accession: CPX-23440